Organism: Methylococcus capsulatus str. Bath. Proteins placed by automatic annotation (unreviewed entries).

Other members. Genes: MCA3062 (Q602K1)

Pathway: protoheme biosynthesis (porphyrin-containing compound metabolism) in Methylococcus capsulatus str. Bath.
